Organism: Orrella dioscoreae. Proteins placed by automatic annotation (unreviewed entries).

Sub-pathway: L-ectoine from L-aspartate 4-semialdehyde
Step 1 of 3: diaminobutyrate--2-oxoglutarate transaminase (EC 2.6.1.76). Genes: ODI_R1923 (A0A1C3K8N6)
  L-2,4-diaminobutanoate + 2-oxoglutarate = L-aspartate 4-semialdehyde + L-glutamate [RHEA:11160]
Step 2 of 3: diaminobutyrate acetyltransferase (EC 2.3.1.178). Genes: ectA (ODI_R1922, A0A1C3K8R4)
  L-2,4-diaminobutanoate + acetyl-CoA = (2S)-4-acetamido-2-aminobutanoate + CoA + H(+) [RHEA:16901]
Step 3 of 3: ectoine synthase (EC 4.2.1.108). Genes: ectC (ODI_R1924, A0A1C3K8P8)
  (2S)-4-acetamido-2-aminobutanoate = L-ectoine + H2O [RHEA:17281]

Pathway: ectoine biosynthesis (amine and polyamine biosynthesis) in Orrella dioscoreae.
